One subsystem of AGORA2 Microbacterium paraoxydans 77MFTsu3 2, a genome-scale metabolic model of Microbacterium paraoxydans 77MFTsu3 2, version 2.01: 6 reactions and 7 genes.
Reactions are grouped by the subsystem they have in other AGORA2 strains.

1. arabinotriose arabinosidase, EC 3.2.1.55
   Arabinotriose + 2 Water → 3 L-arabinose  (extracellular)
   Genes: g.29982.CDS.1087 or g.29982.CDS.1518
   MetaNetX MNXR80461

2. a-galactosidase (stachyose), EC 3.2.1.22
   Water + Stachyose ⇌ D-Galactose + Raffinose  (cytoplasm)
   Genes: g.29982.CDS.763
   MetaNetX MNXR35877

3. Raffinose galactohydrolase, EC 3.2.1.22
   Water + Raffinose → D-Galactose + Sucrose  (cytoplasm)
   Genes: g.29982.CDS.763
   MetaNetX MNXR32322

4. sucrose hydrolyzing enzyme, EC 3.2.1.26
   Water + Sucrose → D-Fructose + D-glucose  (cytoplasm)
   Genes: g.29982.CDS.1157 or g.29982.CDS.2025 or g.29982.CDS.2895
   MetaNetX MNXR93687

5. raffinose hydrolyzing enzyme, EC 3.2.1.26
   Water + Raffinose → D-Fructose + Melibiose  (cytoplasm)
   Genes: g.29982.CDS.947
   MetaNetX MNXR84097

6. a-galactosidase (melibiose), EC 3.2.1.22
   Water + Melibiose → D-Galactose + D-glucose  (cytoplasm)
   Genes: g.29982.CDS.763
   MetaNetX MNXR93706

Subsystem: Plant polysaccharide degradation